# RNA processing > organelle machinery > pre-mRNA splicing > mitochondrial RNA splicing > group-II intron splicing > type-I splicing factor (nMAT1/2)

Organism: Brassica rapa
Source: MapMan bin assignment (PLAZA 5.0)

Genes assigned to this bin (2):
- BraA06t27414Z
- BraA09t39172Z

Identifier: 16.11.4.2.1.2
Parent bin: RNA processing > organelle machinery > pre-mRNA splicing > mitochondrial RNA splicing > group-II intron splicing
